DUMP biosynthesis in Fusarium fujikuroi IMI 58289

Class: Pyrimidine metabolism. Proteins placed by automatic annotation (unreviewed entries).

Sub-pathway: dUMP from dCTP (dUTP route)
Step 2 of 2: dUTP diphosphatase (EC 3.6.1.23). Genes: FFUJ_01237 (S0DNQ5)
  dUTP + H2O = dUMP + diphosphate + H(+) [RHEA:10248]
